Organism: Psychrobacter piscatorii. Proteins placed by automatic annotation (unreviewed entries).

Sub-pathway: acetyl-CoA from acetate
Step 1 of 2: acetate kinase (EC 2.7.2.1). Genes: ackA (AS194_06860, A0A0T6DSG6)
  acetate + ATP = acetyl phosphate + ADP [RHEA:11352]
Step 2 of 2: phosphate acetyltransferase (EC 2.3.1.8). Genes: AS194_06865 (A0A0T6DS41)
  acetyl-CoA + phosphate = acetyl phosphate + CoA [RHEA:19521]

Pathway: acetyl-CoA biosynthesis (metabolic intermediate biosynthesis) in Psychrobacter piscatorii.
